# Efferocytosis - Macaca fascicularis (crab-eating macaque)
KEGG pathway mcf04148
Organism: Macaca fascicularis (crab-eating macaque) (Eukaryotes > Animals > Mammals > Primates)
Genes are placed on KEGG's reference pathway by orthology. The organism may not use every step.
Class: Cellular Processes > Transport and catabolism

Interactions and regulation (reference wiring, genes placed by orthology):
  Key: -> activation, -| inhibition, => induced expression, =| repressed expression, --- binding, -+- dissociation, ..> indirect effect, -/- lost interaction, ... state change.
  CASP3 -> XKR8 group (XKR8, XKR9, XKR7, XKR4, XKR6)
  CASP3 -| ATP8A1 group (ATP8A1, ATP8A2, ATP11B, ATP11A, ATP11C)
  XKR8 group --- BSG
  XKR8 group ... Phosphatidylserine
  Phosphatidylserine --- MFGE8; GAS6; PROS1; ADGRB1; TIMD4/HAVCR1/HAVCR2; AGER; STAB1/STAB2
  MFGE8 --- ITGAV
  ITGAV --- ITGB3/ITGB5
  ITGB3/ITGB5 --- PTK2
  PTK2 phosphorylates BCAR1
  BCAR1 --- CRKL/CRK
  CRKL/CRK -> DOCK1 (binding/association)
  DOCK1 -> RAC1/102134837 [RAC1]
  RAC1/102134837 [RAC1] -> ABCA1
  GAS6 --- MERTK; AXL; TYRO3
  MERTK -> MAPK1/MAPK3 (indirect effect)
  MAPK1/MAPK3 => PTGS2; ATP2A1/ATP2A3/ATP2A2 (indirect effect)
  PTGS2 -> Prostaglandin E2 (indirect effect)
  Prostaglandin E2 -> PTGER2/PTGER4
  PTGER2/PTGER4 -> CREB1 (indirect effect)
  CREB1 => TGFB1
  ATP2A1/ATP2A3/ATP2A2 -| CAMK2B group (CAMK2B, CAMK2A, CAMK2G, CAMK2D) (indirect effect)
  CAMK2B group phosphorylates MAPK13 group (MAPK13, MAPK14, MAPK11, MAPK12)
  MAPK13 group phosphorylates MAPKAPK2
  MAPKAPK2 ... ALOX5 (phosphorylation)
  AXL --- ELMO1
  ELMO1 --- DOCK1
  TYRO3 --- ELMO1
  PROS1 --- MERTK; TYRO3
  ADGRB1 --- ELMO1
  TIMD4/HAVCR1/HAVCR2 -> RAC1/102134837 [RAC1]
  AGER --- RAC1/102134837 [RAC1]
  STAB1/STAB2 --- GULP1
  GULP1 -> RAC1/102134837 [RAC1]
  ATP8A1 group --- CDC50A
  ATP8A1 group ... Phosphatidylserine
  ATP --- P2RY2/P2RY6/P2RY12
  UTP --- P2RY2/P2RY6/P2RY12
  Sphingosine 1-phosphate --- S1PR1
  S1PR1 -> NFATC2 group (NFATC2, NFATC1, NFATC3, NFATC4)
  NFATC2 group => HIF1A/ARNT
  HIF1A/ARNT => EPO
  EPO --- EPOR
  EPOR -> JAK2
  JAK2 phosphorylates MAPK1/MAPK3
  MAPK1/MAPK3 -> CEBPB
  CEBPB => PPARG
  PPARG --- RXRA
  PPARG => MERTK; GAS6; MFGE8; CD36
  CX3CL1 --- CX3CR1
  CX3CR1 => MERTK (indirect effect)
  THBS1 --- CD36
  CD36 -> MAP2K1/MAP2K2 (indirect effect)
  MAP2K1/MAP2K2 phosphorylates MAPK1/MAPK3
  ANO6 group (ANO6, ANO3, ANO4, ANO5, ANO7, ANO9) ... Phosphatidylserine
  CALR --- LRP1; C1QA/C1QB/C1QC
  C1QA/C1QB/C1QC --- LRP1; SCARF1
  LRP1 --- GULP1
  SCARF1 --- GULP1
  CD47 --- SIRPA/102138723 [SIRPA_B1_G]/102141933 [SIRPA_B1_G]
  SIRPA/102138723 [SIRPA_B1_G]/102141933 [SIRPA_B1_G] -> PTPN6; PTPN11; SIGLEC10; PECAM1
  SIGLEC10 -> PTPN6; PTPN11
  PECAM1 -> PTPN6
  CD24 --- SIGLEC10
  PECAM1 --- PECAM1
  ADAM17/ADAM10/ADAM9 -| MERTK
  MEGF10/MEGF11 --- C1QA/C1QB/C1QC; GULP1
  RAB5A group (RAB5A, RAB5B, RAB5C, 102133230 [RAB5C]) --- TGFBRAP1 group (TGFBRAP1, VPS8, VPS11, VPS16, VPS18, VPS33A)
  S-Adenosyl-L-methionine -> DNMT3A
  DNMT3A -| DUSP2 group (DUSP2, DUSP4, DUSP5, DUSP16, DUSP8, DUSP7) (indirect effect)
  DUSP2 group -| MAPK1/MAPK3
  NAD+ -> SIRT1
  SIRT1 -> PBX1
  PBX1 => IL10
  SLC66A1 ... L-Arginine
  VPS11 group (VPS11, VPS16, VPS18, VPS33A, VPS39, VPS41) --- RAB7A/RAB7B
  LIPA -> NR1H3/NR1H2; PPARD/PPARG
  NR1H3/NR1H2 => ALOX15/102137290 [ALOX15]; ABCA1; TGFB1
  101925346 [LYPLA3] -> PPARD/PPARG

Genes:
  CASP3 (102144182): caspase-3 isoform X1 [K02187; EC 3.4.22.56]
  CASP7 (102127213): caspase-7 isoform X1 [K04397; EC 3.4.22.60]
  CASP1 (102118885): caspase-1 [K01370; EC 3.4.22.36]
  PANX1 (102132936): pannexin-1 [K03443]
  P2RY2 (102123171): P2Y purinoceptor 2 [K04269]
  P2RY6 (102125133): P2Y purinoceptor 6 [K04272]
  P2RY12 (102122720): P2Y purinoceptor 12 [K04298]
  SPHK1 (101926057): sphingosine kinase 1 isoform X2 [K04718; EC 2.7.1.91]
  SPHK2 (102116114): sphingosine kinase 2 isoform X2 [K04718; EC 2.7.1.91]
  S1PR1 (102127318): sphingosine 1-phosphate receptor 1 [K04288]
  PLA2G6 (101926332): 85/88 kDa calcium-independent phospholipase A2 isoform X1 [K16343; EC 3.1.1.4]
  ABCA1 (102117645): phospholipid-transporting ATPase ABCA1 isoform X2 [K05641]
  GPR132 (102115816): probable G-protein coupled receptor 132 isoform X1 [K08426]
  ADAM17 (102116784): disintegrin and metalloproteinase domain-containing protein 17 isoform X1 [K06059; EC 3.4.24.86]
  ADAM10 (101925715): disintegrin and metalloproteinase domain-containing protein 10 isoform X1 [K06704; EC 3.4.24.81]
  CX3CL1 (102117496): fractalkine [K05508]
  CX3CR1 (101925250): CX3C chemokine receptor 1 [K04192]
  NFATC2 (102136960): nuclear factor of activated T-cells, cytoplasmic 2 isoform X1 [K17332]
  NFATC1 (102133233): nuclear factor of activated T-cells, cytoplasmic 1 isoform X1 [K04446]
  NFATC3 (102136724): nuclear factor of activated T-cells, cytoplasmic 3 isoform X1 [K17333]
  NFATC4 (102125274): nuclear factor of activated T-cells, cytoplasmic 4 isoform X2 [K17334]
  HIF1A (101866092): hypoxia-inducible factor 1-alpha [K08268]
  ARNT (102118770): aryl hydrocarbon receptor nuclear translocator isoform X1 [K09097]
  EPO (101925524): erythropoietin precursor [K05437]
  EPOR (102138718): erythropoietin receptor isoform X1 [K05079]
  JAK2 (102119008): tyrosine-protein kinase JAK2 isoform X1 [K04447; EC 2.7.10.2]
  MAPK1 (102145011): mitogen-activated protein kinase 1 [K04371; EC 2.7.11.24]
  MAPK3 (102116996): mitogen-activated protein kinase 3 isoform X1 [K04371; EC 2.7.11.24]
  CEBPB (102129932): CCAAT/enhancer-binding protein beta [K10048]
  PPARG (102120453): peroxisome proliferator-activated receptor gamma isoform X2 [K08530]
  RXRA (102133330): retinoic acid receptor RXR-alpha isoform X1 [K08524]
  MFGE8 (102134091): lactadherin [K17253]
  GAS6 (102133887): growth arrest-specific protein 6 isoform X1 [K05464]
  MERTK (102143798): tyrosine-protein kinase Mer [K05117; EC 2.7.10.1]
  CD36 (101926577): platelet glycoprotein 4 [K06259]
  THBS1 (102130245): thrombospondin-1 [K16857]
  MAP2K1 (102141214): dual specificity mitogen-activated protein kinase kinase 1 isoform X1 [K04368; EC 2.7.12.2]
  MAP2K2 (102140855): dual specificity mitogen-activated protein kinase kinase 2 isoform X1 [K04369; EC 2.7.12.2]
  PTGS2 (102143028): prostaglandin G/H synthase 2 [K11987; EC 1.14.99.1]
  PTGER2 (102121812): prostaglandin E2 receptor EP2 subtype isoform X1 [K04259]
  PTGER4 (101865027): prostaglandin E2 receptor EP4 subtype isoform X1 [K04261]
  DNMT3A (102123287): DNA (cytosine-5)-methyltransferase 3A isoform X4 [K17398; EC 2.1.1.37]
  CREB1 (102141699): cyclic AMP-responsive element-binding protein 1 isoform X2 [K05870]
  TGFB1 (102129546): transforming growth factor beta-1 proprotein isoform X2 [K13375]
  ATP2A1 (101867165): sarcoplasmic/endoplasmic reticulum calcium ATPase 1 isoform X1 [K05853; EC 7.2.2.10]
  ATP2A3 (102114913): sarcoplasmic/endoplasmic reticulum calcium ATPase 3 isoform X1 [K05853; EC 7.2.2.10]
  ATP2A2 (101867359): sarcoplasmic/endoplasmic reticulum calcium ATPase 2 isoform X2 [K05853; EC 7.2.2.10]
  CAMK2B (101926613): calcium/calmodulin-dependent protein kinase type II subunit beta isoform X1 [K04515; EC 2.7.11.17]
  CAMK2A (102126681): calcium/calmodulin-dependent protein kinase type II subunit alpha isoform X1 [K04515; EC 2.7.11.17]
  CAMK2G (101865637): calcium/calmodulin-dependent protein kinase type II subunit gamma isoform X1 [K04515; EC 2.7.11.17]
  CAMK2D (101866326): calcium/calmodulin-dependent protein kinase type II subunit delta isoform X1 [K04515; EC 2.7.11.17]
  MAPK13 (101867352): mitogen-activated protein kinase 13 isoform X2 [K04441; EC 2.7.11.24]
  MAPK14 (101926770): mitogen-activated protein kinase 14 isoform X3 [K04441; EC 2.7.11.24]
  MAPK11 (102134421): mitogen-activated protein kinase 11 isoform X1 [K04441; EC 2.7.11.24]
  MAPK12 (101867305): mitogen-activated protein kinase 12 isoform X1 [K04441; EC 2.7.11.24]
  MAPKAPK2 (102131033): MAP kinase-activated protein kinase 2 isoform X2 [K04443; EC 2.7.11.1]
  ALOX5 (102132853): polyunsaturated fatty acid 5-lipoxygenase [K00461; EC 1.13.11.34]
  ALOX15 (102124513): polyunsaturated fatty acid lipoxygenase ALOX15 [K00460; EC 1.13.11.33]
  102137290: LOW QUALITY PROTEIN: polyunsaturated fatty acid (12S)/(13S)-lipoxygenase, epidermal-type-like [K00460; EC 1.13.11.33]
  DUSP2 (102118860): dual specificity protein phosphatase 2 [K04459; EC 3.1.3.16, 3.1.3.48]
  DUSP4 (102122216): dual specificity protein phosphatase 4 [K04459; EC 3.1.3.16, 3.1.3.48]
  DUSP5 (102136160): dual specificity protein phosphatase 5 [K04459; EC 3.1.3.16, 3.1.3.48]
  DUSP16 (102115345): dual specificity protein phosphatase 16 isoform X2 [K04459; EC 3.1.3.16, 3.1.3.48]
  DUSP8 (102121929): dual specificity protein phosphatase 8 isoform X1 [K04459; EC 3.1.3.16, 3.1.3.48]
  DUSP7 (102139955): dual specificity protein phosphatase 7 [K04459; EC 3.1.3.16, 3.1.3.48]
  ANO6 (102115746): anoctamin-6 isoform X1 [K19500]
  ANO3 (101865236): anoctamin-3 isoform X2 [K19498]
  ANO4 (102114977): anoctamin-4 isoform X1 [K19499]
  ANO5 (102145190): anoctamin-5 isoform X1 [K19480]
  ANO7 (102141451): anoctamin-7 isoform X2 [K19501]
  ANO9 (102119631): anoctamin-9 isoform X1 [K19503]
  BSG (102121721): basigin isoform X1 [K06535]
  XKR8 (102144353): XK-related protein 8 [K26813]
  XKR9 (102132974): XK-related protein 9 [K26814]
  XKR7 (102146761): XK-related protein 7 [K26811]
  XKR4 (107130617): XK-related protein 4 [K26811]
  XKR6 (102137797): XK-related protein 6 [K26811]
  ATP8A1 (102145170): phospholipid-transporting ATPase IA isoform X2 [K14802; EC 7.6.2.1]
  ATP8A2 (102145479): phospholipid-transporting ATPase IB isoform X1 [K14802; EC 7.6.2.1]
  ATP11B (101925402): phospholipid-transporting ATPase IF isoform X1 [K26934; EC 7.6.2.1]
  ATP11A (102114806): phospholipid-transporting ATPase IH isoform X3 [K26934; EC 7.6.2.1]
  ATP11C (102116390): phospholipid-transporting ATPase IG isoform X1 [K26934; EC 7.6.2.1]
  CDC50A (102120490): cell cycle control protein 50A [K26935]
  PROS1 (101865088): vitamin K-dependent protein S isoform X1 [K03908]
  ITGAV (102116249): integrin alpha-V isoform X1 [K06487]
  ITGB3 (102117791): integrin beta-3 isoform X1 [K06493]
  ITGB5 (102123619): integrin beta-5 [K06588]
  AXL (102126361): tyrosine-protein kinase receptor UFO isoform X1 [K05115; EC 2.7.10.1]
  TYRO3 (102135978): tyrosine-protein kinase receptor TYRO3 [K05116; EC 2.7.10.1]
  ADGRB1 (102129770): adhesion G protein-coupled receptor B1 isoform X3 [K04596]
  TIMD4 (102140672): T-cell immunoglobulin and mucin domain-containing protein 4 isoform X1 [K26936]
  HAVCR1 (102141332): hepatitis A virus cellular receptor 1 isoform X3 [K20413]
  HAVCR2 (102141722): hepatitis A virus cellular receptor 2 [K20414]
  AGER (102121124): advanced glycosylation end product-specific receptor [K19722]
  STAB1 (102122730): stabilin-1 isoform X1 [K19020]
  STAB2 (102137090): stabilin-2 isoform X3 [K19013]
  PTK2 (101925550): focal adhesion kinase 1 isoform X14 [K05725; EC 2.7.10.2]
  BCAR1 (102114845): breast cancer anti-estrogen resistance protein 1 isoform X4 [K05726]
  CRKL (102122623): crk-like protein [K04438]
  CRK (101865065): adapter molecule crk isoform X1 [K04438]
  ELMO1 (101925562): engulfment and cell motility protein 1 isoform X2 [K12366]
  DOCK1 (102131974): dedicator of cytokinesis protein 1 isoform X1 [K13708]
  RAC1 (101866593): ras-related C3 botulinum toxin substrate 1 isoform X2 [K04392]
  102134837: ras-related C3 botulinum toxin substrate 1-like [K04392]
  ADAM9 (102119780): disintegrin and metalloproteinase domain-containing protein 9 [K06834; EC 3.4.24.-]
  CALR (102121336): calreticulin [K08057]
  C1QA (107126479): complement C1q subcomponent subunit A [K03986]
  C1QB (102139434): complement C1q subcomponent subunit B [K03987]
  C1QC (102130549): complement C1q subcomponent subunit C isoform X1 [K03988]
  LRP1 (102119582): prolow-density lipoprotein receptor-related protein 1 [K04550]
  MEGF10 (102124212): multiple epidermal growth factor-like domains protein 10 isoform X1 [K24068]
  MEGF11 (102133447): multiple epidermal growth factor-like domains protein 11 isoform X8 [K24068]
  SCARF1 (102146351): scavenger receptor class F member 1 isoform X1 [K24318]
  GULP1 (102120990): PTB domain-containing engulfment adapter protein 1 isoform X3 [K23285]
  RAB17 (102124977): ras-related protein Rab-17 isoform X1 [K07909]
  RAB5A (102144117): ras-related protein Rab-5A isoform X1 [K07887]
  RAB5B (101865961): ras-related protein Rab-5B [K07888]
  RAB5C (102116190): ras-related protein Rab-5C [K07889]
  102133230: ras-related protein Rab-5C-like [K07889]
  TGFBRAP1 (102132918): transforming growth factor-beta receptor-associated protein 1 [K20177]
  VPS8 (101866098): vacuolar protein sorting-associated protein 8 homolog isoform X1 [K20178]
  VPS11 (102126928): vacuolar protein sorting-associated protein 11 homolog isoform X4 [K20179]
  VPS16 (102126359): vacuolar protein sorting-associated protein 16 homolog isoform X2 [K20180]
  VPS18 (101926226): vacuolar protein sorting-associated protein 18 homolog isoform X1 [K20181]
  VPS33A (101926604): vacuolar protein sorting-associated protein 33A isoform X2 [K20182]
  RAB14 (102123446): ras-related protein Rab-14 [K07881]
  VPS39 (102146451): vam6/Vps39-like protein isoform X1 [K20183]
  VPS41 (102126362): vacuolar protein sorting-associated protein 41 homolog isoform X1 [K20184]
  RAB7A (102143515): ras-related protein Rab-7a [K07897; EC 3.6.5.2]
  RAB7B (102137760): ras-related protein Rab-7b isoform X3 [K07898]
  SLC66A1 (102142794): lysosomal amino acid transporter 1 homolog isoform X5 [K23678]
  ARG1 (102131487): arginase-1 [K01476; EC 3.5.3.1]
  ARG2 (101866868): arginase-2, mitochondrial [K01476; EC 3.5.3.1]
  102141093: ornithine decarboxylase-like isoform X3 [K01581; EC 4.1.1.17]
  ODC1 (101865394): ornithine decarboxylase [K01581; EC 4.1.1.17]
  102131529: ornithine decarboxylase-like [K01581; EC 4.1.1.17]
  CH25H (102142173): cholesterol 25-hydroxylase [K10223; EC 1.14.99.38]
  NR1H3 (102122176): oxysterols receptor LXR-alpha isoform X1 [K08536]
  NR1H2 (101867045): oxysterols receptor LXR-beta isoform X1 [K08535]
  CPT1A (101926183): carnitine O-palmitoyltransferase 1, liver isoform [K08765; EC 2.3.1.21]
  CPT1B (101866032): carnitine O-palmitoyltransferase 1, muscle isoform isoform X1 [K19523; EC 2.3.1.21]
  CPT1C (102134440): palmitoyl thioesterase CPT1C isoform X2 [K19524; EC 2.3.1.21]
  102132017: cytochrome b-c1 complex subunit Rieske, mitochondrial [K00411; EC 7.1.1.8]
  UQCRFS1 (102133631): cytochrome b-c1 complex subunit Rieske, mitochondrial [K00411; EC 7.1.1.8]
  SIRT1 (102134009): NAD-dependent protein deacetylase sirtuin-1 isoform X1 [K11411; EC 2.3.1.286]
  PBX1 (102132310): pre-B-cell leukemia transcription factor 1 isoform X6 [K09355]
  IL10 (102133450): interleukin-10 [K05443]
  LIPA (101926160): lysosomal acid lipase/cholesteryl ester hydrolase [K01052; EC 3.1.1.13]
  101925346: lysosomal phospholipase A and acyltransferase isoform X21 [K06129; EC 3.1.1.5]
  PPARD (102125360): peroxisome proliferator-activated receptor delta isoform X2 [K04504]
  SLC2A1 (102144217): solute carrier family 2, facilitated glucose transporter member 1 [K07299]
  SLC16A1 (101866764): monocarboxylate transporter 1 [K08179]
  SGK1 (101866184): serine/threonine-protein kinase Sgk1 isoform X1 [K13302; EC 2.7.11.1]
  CD47 (102139846): leukocyte surface antigen CD47 isoform X1 [K06266]
  CD24 (101867055): signal transducer CD24 isoform X2 [K06469]
  PECAM1 (102117792): platelet endothelial cell adhesion molecule isoform X1 [K06471]
  SIGLEC10 (102125591): sialic acid-binding Ig-like lectin 10 isoform X1 [K06749]
  102138723: signal-regulatory protein gamma [K06551]
  102141933: signal-regulatory protein beta-1-like [K06551]
  SIRPA (101926317): tyrosine-protein phosphatase non-receptor type substrate 1 isoform X1 [K06551]
  PTPN6 (102133910): tyrosine-protein phosphatase non-receptor type 6 isoform X2 [K05697; EC 3.1.3.48]
  PTPN11 (102129572): tyrosine-protein phosphatase non-receptor type 11 isoform X2 [K07293; EC 3.1.3.48]

Compounds on the reference map, across all species:
ATP; NAD+; S-Adenosyl-L-methionine; D-Glucose; L-Arginine; L-Methionine; UTP; L-Ornithine; Putrescine; Fatty acid; (S)-Lactate; Cholesterol; Prostaglandin E2; Cholesterol ester; Phosphatidylserine; 1-Acyl-sn-glycero-3-phosphocholine; Sphingosine 1-phosphate; Lipoxin A4; 25-Hydroxycholesterol; Cholest-5-ene-3beta,26-diol; Resolvin D1

Related pathways:
  Glycolysis / Gluconeogenesis; Autophagy - animal; Phagosome

References:
  Doran AC et al. Efferocytosis in health and disease. Nat Rev Immunol 20:254-267 (2020) doi:10.1038/s41577-019-0240-6
  Zhang J et al. Mechanisms of efferocytosis in determining inflammation resolution: Therapeutic potential and the association with cardiovascular disease. Br J Pharmacol 179:5151-5171 (2022) doi:10.1111/bph.15939
  Kawano M and Nagata S. Efferocytosis and autoimmune disease. Int Immunol 30:551-558 (2018) doi:10.1093/intimm/dxy055
  Mehrotra P and Ravichandran KS. Drugging the efferocytosis process: concepts and opportunities. Nat Rev Drug Discov 21:601-620 (2022) doi:10.1038/s41573-022-00470-y
  Park SY and Kim IS. Engulfment signals and the phagocytic machinery for apoptotic cell clearance. Exp Mol Med 49:e331 (2017) doi:10.1038/emm.2017.52
  Kojima Y et al. The Role of Efferocytosis in Atherosclerosis. Circulation 135:476-489 (2017) doi:10.1161/CIRCULATIONAHA.116.025684
